Solute transport > primary active transport > V-type ATPase complex > membrane V0 subcomplex > subunit d
Elaeis guineensis, MapMan bin assignment (PLAZA 5.0)

Identifier: 24.1.1.1.3
Parent bin: Solute transport > primary active transport > V-type ATPase complex > membrane V0 subcomplex

Genes assigned to this bin (2):
- p5.00_sc00018_p0209
- p5.00_sc00028_p0025
